# Proteasome - Modestobacter italicus
KEGG pathway mmar03050
Organism: Modestobacter italicus (Prokaryotes > Bacteria > Actinomycetota > Modestobacter)
The steps and any description are KEGG's general ones. This genome's genes are matched to them by orthology.
Class: Genetic Information Processing > Folding, sorting and degradation

Genes:
- MODMU_2598: putative AAA+ family ATPase [K13527]
- prcA (MODMU_2604): 20S proteasome subunit alpha [K03432; EC 3.4.25.1]
- prcB (MODMU_2603): Proteasome endopeptidase complex, beta component [K03433; EC 3.4.25.1]
